FMN biosynthesis in Salipiger thiooxidans

Class: Cofactor biosynthesis. Proteins placed by automatic annotation (unreviewed entries).

Sub-pathway: FMN from riboflavin (ATP route)
Step 1 of 1: riboflavin kinase (EC 2.7.1.26); FAD synthase (EC 2.7.7.2). Genes: SAMN04488105_11343 (A0A1G7IM33)
  riboflavin + ATP = FMN + ADP + H(+) [RHEA:14357]
  FMN + ATP + H(+) = FAD + diphosphate [RHEA:17237]
